Alpha-ribazole biosynthesis in Mycolicibacterium brisbanense

Class: Nucleoside biosynthesis. Proteins placed by automatic annotation (unreviewed entries).

Sub-pathway: alpha-ribazole from 5,6-dimethylbenzimidazole
Step 1 of 2: nicotinate-nucleotide--dimethylbenzimidazole phosphoribosyltransferase (EC 2.4.2.21). Genes: cobT (RMCB_7072, A0A100W7I2)
  5,6-dimethylbenzimidazole + nicotinate beta-D-ribonucleotide = alpha-ribazole 5'-phosphate + nicotinate + H(+) [RHEA:11196]
